LOC107792698 targets (part 3 of 8)
Nicotiana tabacum, PlantRegMap

Genes with the motif in their promoter, continued:
LOC107778310, LOC107778325, LOC107778328, LOC107778329, LOC107778336, LOC107778338, LOC107778340, LOC107778342, LOC107778343, LOC107778350, LOC107778352, LOC107778353, LOC107778356, LOC107778370, LOC107778374, LOC107778376, LOC107778385, LOC107778387, LOC107778391, LOC107778400, LOC107778401, LOC107778409, LOC107778411, LOC107778412, LOC107778413,
LOC107778414, LOC107778418, LOC107778422, LOC107778423, LOC107778427, LOC107778439, LOC107778454, LOC107778459, LOC107778460, LOC107778461, LOC107778467, LOC107778473, LOC107778475, LOC107778476, LOC107778478, LOC107778480, LOC107778481, LOC107778482, LOC107778487, LOC107778492, LOC107778495, LOC107778496, LOC107778497, LOC107778501, LOC107778506,
LOC107778508, LOC107778510, LOC107778517, LOC107778518, LOC107778523, LOC107778528, LOC107778534, LOC107778541, LOC107778542, LOC107778543, LOC107778547, LOC107778549, LOC107778554, LOC107778555, LOC107778559, LOC107778560, LOC107778563, LOC107778566, LOC107778568, LOC107778585, LOC107778586, LOC107778599, LOC107778612, LOC107778615, LOC107778627,
LOC107778629, LOC107778634, LOC107778635, LOC107778638, LOC107778639, LOC107778643, LOC107778645, LOC107778646, LOC107778648, LOC107778649, LOC107778652, LOC107778654, LOC107778660, LOC107778664, LOC107778666, LOC107778667, LOC107778681, LOC107778693, LOC107778694, LOC107778712, LOC107778722, LOC107778724, LOC107778733, LOC107778745, LOC107778747,
LOC107778752, LOC107778756, LOC107778757, LOC107778758, LOC107778759, LOC107778767, LOC107778771, LOC107778783, LOC107778788, LOC107778795, LOC107778819, LOC107778820, LOC107778828, LOC107778830, LOC107778836, LOC107778846, LOC107778869, LOC107778872, LOC107778874, LOC107778877, LOC107778880, LOC107778881, LOC107778886, LOC107778898, LOC107778903,
LOC107778904, LOC107778905, LOC107778907, LOC107778909, LOC107778913, LOC107778922, LOC107778935, LOC107778942, LOC107778944, LOC107778947, LOC107778948, LOC107778952, LOC107778959, LOC107778978, LOC107778986, LOC107778987, LOC107778999, LOC107779001, LOC107779013, LOC107779014, LOC107779015, LOC107779016, LOC107779017, LOC107779018, LOC107779019,
LOC107779021, LOC107779025, LOC107779027, LOC107779029, LOC107779031, LOC107779032, LOC107779038, LOC107779043, LOC107779051, LOC107779060, LOC107779063, LOC107779064, LOC107779069, LOC107779070, LOC107779072, LOC107779077, LOC107779083, LOC107779084, LOC107779100, LOC107779104, LOC107779107, LOC107779108, LOC107779114, LOC107779115, LOC107779121,
LOC107779126, LOC107779130, LOC107779131, LOC107779138, LOC107779147, LOC107779150, LOC107779151, LOC107779152, LOC107779158, LOC107779159, LOC107779163, LOC107779167, LOC107779178, LOC107779190, LOC107779193, LOC107779199, LOC107779202, LOC107779209, LOC107779214, LOC107779216, LOC107779222, LOC107779226, LOC107779231, LOC107779235, LOC107779242,
LOC107779245, LOC107779247, LOC107779251, LOC107779256, LOC107779262, LOC107779291, LOC107779292, LOC107779309, LOC107779313, LOC107779314, LOC107779317, LOC107779319, LOC107779327, LOC107779339, LOC107779345, LOC107779353, LOC107779360, LOC107779361, LOC107779365, LOC107779367, LOC107779373, LOC107779376, LOC107779377, LOC107779378, LOC107779386,
LOC107779390, LOC107779395, LOC107779402, LOC107779404, LOC107779408, LOC107779410, LOC107779414, LOC107779419, LOC107779423, LOC107779430, LOC107779439, LOC107779441, LOC107779444, LOC107779447, LOC107779453, LOC107779457, LOC107779462, LOC107779475, LOC107779478, LOC107779485, LOC107779492, LOC107779501, LOC107779502, LOC107779504, LOC107779510,
LOC107779517, LOC107779518, LOC107779524, LOC107779526, LOC107779532, LOC107779534, LOC107779535, LOC107779536, LOC107779538, LOC107779542, LOC107779546, LOC107779549, LOC107779552, LOC107779558, LOC107779559, LOC107779563, LOC107779576, LOC107779578, LOC107779579, LOC107779584, LOC107779587, LOC107779588, LOC107779589, LOC107779591, LOC107779602,
LOC107779606, LOC107779610, LOC107779613, LOC107779621, LOC107779626, LOC107779638, LOC107779647, LOC107779655, LOC107779665, LOC107779667, LOC107779673, LOC107779685, LOC107779689, LOC107779702, LOC107779705, LOC107779713, LOC107779716, LOC107779719, LOC107779727, LOC107779729, LOC107779734, LOC107779745, LOC107779746, LOC107779753, LOC107779754,
LOC107779756, LOC107779764, LOC107779766, LOC107779768, LOC107779769, LOC107779778, LOC107779786, LOC107779789, LOC107779798, LOC107779808, LOC107779809, LOC107779810, LOC107779811, LOC107779813, LOC107779817, LOC107779818, LOC107779834, LOC107779843, LOC107779855, LOC107779858, LOC107779859, LOC107779863, LOC107779873, LOC107779877, LOC107779878,
LOC107779883, LOC107779884, LOC107779898, LOC107779899, LOC107779907, LOC107779913, LOC107779916, LOC107779921, LOC107779923, LOC107779926, LOC107779927, LOC107779934, LOC107779935, LOC107779937, LOC107779944, LOC107779949, LOC107779952, LOC107779957, LOC107779963, LOC107779967, LOC107779975, LOC107779976, LOC107779977, LOC107779978, LOC107779980,
LOC107779982, LOC107779984, LOC107779987, LOC107779991, LOC107779994, LOC107779999, LOC107780003, LOC107780004, LOC107780007, LOC107780008, LOC107780016, LOC107780018, LOC107780022, LOC107780023, LOC107780024, LOC107780039, LOC107780043, LOC107780047, LOC107780051, LOC107780058, LOC107780059, LOC107780063, LOC107780069, LOC107780074, LOC107780077,
LOC107780083, LOC107780089, LOC107780092, LOC107780096, LOC107780101, LOC107780106, LOC107780111, LOC107780113, LOC107780116, LOC107780128, LOC107780141, LOC107780144, LOC107780148, LOC107780170, LOC107780172, LOC107780176, LOC107780184, LOC107780185, LOC107780189, LOC107780192, LOC107780194, LOC107780211, LOC107780217, LOC107780218, LOC107780221,
LOC107780223, LOC107780227, LOC107780228, LOC107780230, LOC107780232, LOC107780257, LOC107780264, LOC107780265, LOC107780276, LOC107780279, LOC107780280, LOC107780282, LOC107780283, LOC107780297, LOC107780305, LOC107780312, LOC107780316, LOC107780320, LOC107780324, LOC107780325, LOC107780331, LOC107780332, LOC107780333, LOC107780336, LOC107780337,
LOC107780341, LOC107780345, LOC107780350, LOC107780355, LOC107780356, LOC107780361, LOC107780362, LOC107780366, LOC107780369, LOC107780372, LOC107780375, LOC107780379, LOC107780383, LOC107780385, LOC107780388, LOC107780389, LOC107780392, LOC107780400, LOC107780409, LOC107780410, LOC107780411, LOC107780418, LOC107780419, LOC107780420, LOC107780425,
LOC107780431, LOC107780433, LOC107780434, LOC107780437, LOC107780451, LOC107780456, LOC107780458, LOC107780460, LOC107780462, LOC107780467, LOC107780481, LOC107780482, LOC107780485, LOC107780493, LOC107780495, LOC107780500, LOC107780501, LOC107780504, LOC107780505, LOC107780507, LOC107780510, LOC107780511, LOC107780513, LOC107780532, LOC107780533,
LOC107780536, LOC107780542, LOC107780544, LOC107780552, LOC107780562, LOC107780563, LOC107780566, LOC107780570, LOC107780578, LOC107780579, LOC107780591, LOC107780592, LOC107780593, LOC107780601, LOC107780603, LOC107780604, LOC107780616, LOC107780619, LOC107780625, LOC107780628, LOC107780630, LOC107780635, LOC107780638, LOC107780643, LOC107780647,
LOC107780652, LOC107780659, LOC107780671, LOC107780673, LOC107780684, LOC107780686, LOC107780691, LOC107780699, LOC107780700, LOC107780703, LOC107780704, LOC107780709, LOC107780712, LOC107780713, LOC107780715, LOC107780717, LOC107780731, LOC107780733, LOC107780739, LOC107780741, LOC107780744, LOC107780748, LOC107780749, LOC107780752, LOC107780755,
LOC107780780, LOC107780781, LOC107780790, LOC107780796, LOC107780803, LOC107780818, LOC107780825, LOC107780826, LOC107780828, LOC107780829, LOC107780830, LOC107780836, LOC107780838, LOC107780845, LOC107780850, LOC107780851, LOC107780856, LOC107780873, LOC107780879, LOC107780885, LOC107780887, LOC107780893, LOC107780915, LOC107780917, LOC107780922,
LOC107780926, LOC107780928, LOC107780929, LOC107780942, LOC107780943, LOC107780946, LOC107780953, LOC107780957, LOC107780963, LOC107780964, LOC107780966, LOC107780971, LOC107780974, LOC107780977, LOC107780982, LOC107780989, LOC107780990, LOC107780994, LOC107780995, LOC107780996, LOC107780999, LOC107781004, LOC107781011, LOC107781013, LOC107781020,
LOC107781028, LOC107781039, LOC107781042, LOC107781043, LOC107781057, LOC107781059, LOC107781074, LOC107781079, LOC107781086, LOC107781096, LOC107781097, LOC107781103, LOC107781104, LOC107781110, LOC107781112, LOC107781117, LOC107781150, LOC107781161, LOC107781164, LOC107781172, LOC107781173, LOC107781180, LOC107781181, LOC107781188, LOC107781195,
LOC107781199, LOC107781201, LOC107781203, LOC107781212, LOC107781220, LOC107781226, LOC107781230, LOC107781236, LOC107781243, LOC107781247, LOC107781251, LOC107781259, LOC107781268, LOC107781273, LOC107781281, LOC107781288, LOC107781290, LOC107781294, LOC107781306, LOC107781311, LOC107781319, LOC107781329, LOC107781333, LOC107781341, LOC107781345,
LOC107781356, LOC107781358, LOC107781371, LOC107781377, LOC107781378, LOC107781379, LOC107781387, LOC107781394, LOC107781403, LOC107781405, LOC107781410, LOC107781412, LOC107781420, LOC107781426, LOC107781430, LOC107781435, LOC107781440, LOC107781460, LOC107781470, LOC107781483, LOC107781485, LOC107781489, LOC107781490, LOC107781518, LOC107781521,
LOC107781527, LOC107781534, LOC107781536, LOC107781538, LOC107781552, LOC107781553, LOC107781558, LOC107781561, LOC107781563, LOC107781575, LOC107781583, LOC107781594, LOC107781596, LOC107781602, LOC107781604, LOC107781609, LOC107781619, LOC107781620, LOC107781624, LOC107781629, LOC107781637, LOC107781642, LOC107781644, LOC107781655, LOC107781659,
LOC107781663, LOC107781668, LOC107781670, LOC107781674, LOC107781681, LOC107781686, LOC107781688, LOC107781693, LOC107781694, LOC107781697, LOC107781700, LOC107781703, LOC107781709, LOC107781713, LOC107781715, LOC107781720, LOC107781734, LOC107781737, LOC107781740, LOC107781742, LOC107781744, LOC107781745, LOC107781749, LOC107781754, LOC107781760,
LOC107781764, LOC107781766, LOC107781773, LOC107781775, LOC107781785, LOC107781786, LOC107781795, LOC107781799, LOC107781801, LOC107781806, LOC107781807, LOC107781808, LOC107781812, LOC107781822, LOC107781827, LOC107781828, LOC107781836, LOC107781837, LOC107781843, LOC107781851, LOC107781856, LOC107781861, LOC107781863, LOC107781872, LOC107781873,
LOC107781874, LOC107781876, LOC107781879, LOC107781885, LOC107781894, LOC107781898, LOC107781907, LOC107781908, LOC107781919, LOC107781925, LOC107781932, LOC107781933, LOC107781937, LOC107781938, LOC107781942, LOC107781946, LOC107781949, LOC107781955, LOC107781967, LOC107781980, LOC107781984, LOC107781987, LOC107781990, LOC107781993, LOC107782000,
LOC107782003, LOC107782018, LOC107782023, LOC107782025, LOC107782033, LOC107782036, LOC107782037, LOC107782040, LOC107782046, LOC107782052, LOC107782053, LOC107782057, LOC107782060, LOC107782066, LOC107782073, LOC107782076, LOC107782079, LOC107782080, LOC107782081, LOC107782085, LOC107782087, LOC107782093, LOC107782101, LOC107782102, LOC107782103,
LOC107782117, LOC107782118, LOC107782119, LOC107782120, LOC107782121, LOC107782124, LOC107782128, LOC107782137, LOC107782145, LOC107782149, LOC107782162, LOC107782164, LOC107782174, LOC107782177, LOC107782188, LOC107782189, LOC107782190, LOC107782193, LOC107782197, LOC107782201, LOC107782219, LOC107782225, LOC107782234, LOC107782238, LOC107782254,
LOC107782257, LOC107782260, LOC107782265, LOC107782270, LOC107782277, LOC107782278, LOC107782283, LOC107782285, LOC107782286, LOC107782299, LOC107782310, LOC107782311, LOC107782313, LOC107782317, LOC107782320, LOC107782321, LOC107782323, LOC107782325, LOC107782329, LOC107782342, LOC107782344, LOC107782346, LOC107782356, LOC107782360, LOC107782370,
LOC107782379, LOC107782384, LOC107782389, LOC107782390, LOC107782403, LOC107782406, LOC107782410, LOC107782414, LOC107782423, LOC107782424, LOC107782425, LOC107782429, LOC107782445, LOC107782446, LOC107782447, LOC107782449, LOC107782455, LOC107782463, LOC107782473, LOC107782481, LOC107782486, LOC107782491, LOC107782493, LOC107782499, LOC107782518,
LOC107782520, LOC107782526, LOC107782538, LOC107782542, LOC107782544, LOC107782551, LOC107782561, LOC107782564, LOC107782567, LOC107782590, LOC107782598, LOC107782602, LOC107782603, LOC107782607, LOC107782614, LOC107782615, LOC107782617, LOC107782618, LOC107782622, LOC107782624, LOC107782630, LOC107782635, LOC107782648, LOC107782651, LOC107782657,
LOC107782672, LOC107782676, LOC107782689, LOC107782690, LOC107782692, LOC107782694, LOC107782697, LOC107782698, LOC107782704, LOC107782705, LOC107782707, LOC107782712, LOC107782717, LOC107782720, LOC107782724, LOC107782729, LOC107782737, LOC107782743, LOC107782749, LOC107782751, LOC107782755, LOC107782759, LOC107782760, LOC107782761, LOC107782763,
LOC107782766, LOC107782769, LOC107782771, LOC107782772, LOC107782773, LOC107782786, LOC107782787, LOC107782794, LOC107782796, LOC107782799, LOC107782817, LOC107782820, LOC107782821, LOC107782823, LOC107782824, LOC107782825, LOC107782827, LOC107782841, LOC107782846, LOC107782852, LOC107782853, LOC107782856, LOC107782858, LOC107782860, LOC107782864,
LOC107782874, LOC107782883, LOC107782885, LOC107782891, LOC107782893, LOC107782895, LOC107782900, LOC107782903, LOC107782920, LOC107782921, LOC107782925, LOC107782953, LOC107782956, LOC107782961, LOC107782966, LOC107782967, LOC107782977, LOC107782989, LOC107782996, LOC107782998, LOC107783002, LOC107783006, LOC107783007, LOC107783015, LOC107783016,
LOC107783019, LOC107783022, LOC107783025, LOC107783026, LOC107783033, LOC107783040, LOC107783053, LOC107783055, LOC107783056, LOC107783091, LOC107783095, LOC107783107, LOC107783110, LOC107783120, LOC107783131, LOC107783134, LOC107783141, LOC107783151, LOC107783152, LOC107783157, LOC107783170, LOC107783173, LOC107783176, LOC107783180, LOC107783183,
LOC107783185, LOC107783196, LOC107783198, LOC107783202, LOC107783208, LOC107783217, LOC107783227, LOC107783228, LOC107783230, LOC107783237, LOC107783239, LOC107783248, LOC107783266, LOC107783268, LOC107783274, LOC107783275, LOC107783276, LOC107783277, LOC107783286, LOC107783290, LOC107783301, LOC107783324, LOC107783326, LOC107783328, LOC107783332,
LOC107783346, LOC107783350, LOC107783352, LOC107783356, LOC107783357, LOC107783375, LOC107783385, LOC107783390, LOC107783403, LOC107783407, LOC107783417, LOC107783421, LOC107783422, LOC107783425, LOC107783430, LOC107783434, LOC107783435, LOC107783436, LOC107783437, LOC107783447, LOC107783451, LOC107783454, LOC107783468, LOC107783470, LOC107783486,
LOC107783491, LOC107783493, LOC107783494, LOC107783497, LOC107783502, LOC107783503, LOC107783505, LOC107783516, LOC107783524, LOC107783530, LOC107783552, LOC107783554, LOC107783555, LOC107783558, LOC107783561, LOC107783565, LOC107783569, LOC107783579, LOC107783585, LOC107783593, LOC107783597, LOC107783598, LOC107783621, LOC107783633, LOC107783634,
LOC107783638, LOC107783645, LOC107783650, LOC107783652, LOC107783657, LOC107783660, LOC107783662, LOC107783670, LOC107783673, LOC107783684, LOC107783697, LOC107783700, LOC107783701, LOC107783708, LOC107783711, LOC107783718, LOC107783722, LOC107783723, LOC107783728, LOC107783729, LOC107783731, LOC107783732, LOC107783735, LOC107783737, LOC107783740,
LOC107783751, LOC107783758, LOC107783781, LOC107783790, LOC107783805, LOC107783814, LOC107783821, LOC107783825, LOC107783826, LOC107783865, LOC107783873, LOC107783881, LOC107783884, LOC107783885, LOC107783887, LOC107783890, LOC107783899, LOC107783903, LOC107783912, LOC107783915, LOC107783919, LOC107783927, LOC107783931, LOC107783942, LOC107783944,
LOC107783947, LOC107783949, LOC107783951, LOC107783952, LOC107783957, LOC107783959, LOC107783961, LOC107783974, LOC107783976, LOC107783978, LOC107783980, LOC107783988, LOC107784018, LOC107784020, LOC107784025, LOC107784026, LOC107784037, LOC107784040, LOC107784043, LOC107784049, LOC107784057, LOC107784061, LOC107784062, LOC107784066, LOC107784071,
LOC107784072, LOC107784075, LOC107784084, LOC107784088, LOC107784099, LOC107784103, LOC107784109, LOC107784110, LOC107784114, LOC107784121, LOC107784122, LOC107784123, LOC107784125, LOC107784126, LOC107784127, LOC107784130, LOC107784138, LOC107784141, LOC107784148, LOC107784159, LOC107784164, LOC107784169, LOC107784173, LOC107784176, LOC107784195,
LOC107784197, LOC107784198, LOC107784207, LOC107784215, LOC107784230, LOC107784234, LOC107784237, LOC107784240, LOC107784242, LOC107784244, LOC107784245, LOC107784254, LOC107784258, LOC107784268, LOC107784283, LOC107784286, LOC107784289, LOC107784292, LOC107784293, LOC107784298, LOC107784301, LOC107784303, LOC107784311, LOC107784312, LOC107784319,
LOC107784320, LOC107784325, LOC107784328, LOC107784332, LOC107784333, LOC107784339, LOC107784347, LOC107784350, LOC107784354, LOC107784363, LOC107784366, LOC107784371, LOC107784374, LOC107784382, LOC107784386, LOC107784391, LOC107784395, LOC107784396, LOC107784397, LOC107784398, LOC107784401, LOC107784402, LOC107784404, LOC107784410, LOC107784412,
LOC107784420, LOC107784422, LOC107784428, LOC107784430, LOC107784435, LOC107784440, LOC107784446, LOC107784453, LOC107784456, LOC107784457, LOC107784460, LOC107784466, LOC107784472, LOC107784473, LOC107784485, LOC107784487, LOC107784488, LOC107784500, LOC107784514, LOC107784518, LOC107784522, LOC107784523, LOC107784524, LOC107784525, LOC107784531,
LOC107784534, LOC107784536, LOC107784537, LOC107784540, LOC107784542, LOC107784544, LOC107784553, LOC107784555, LOC107784556, LOC107784557, LOC107784581, LOC107784584, LOC107784585, LOC107784589, LOC107784599, LOC107784605, LOC107784606, LOC107784611, LOC107784612, LOC107784618, LOC107784620, LOC107784633, LOC107784636, LOC107784637, LOC107784643,
LOC107784644, LOC107784649, LOC107784654, LOC107784656, LOC107784657, LOC107784658, LOC107784660, LOC107784662, LOC107784663, LOC107784667, LOC107784669, LOC107784676, LOC107784678, LOC107784680, LOC107784688, LOC107784691, LOC107784692, LOC107784697, LOC107784698, LOC107784705, LOC107784711, LOC107784716, LOC107784718, LOC107784720, LOC107784721,
LOC107784731, LOC107784751, LOC107784753, LOC107784759, LOC107784760, LOC107784767, LOC107784776, LOC107784778, LOC107784781, LOC107784792, LOC107784793, LOC107784807, LOC107784808, LOC107784810, LOC107784816, LOC107784824, LOC107784830, LOC107784832, LOC107784848, LOC107784852, LOC107784855, LOC107784862, LOC107784864, LOC107784866, LOC107784869,
LOC107784870, LOC107784872, LOC107784881, LOC107784882, LOC107784889, LOC107784894, LOC107784895, LOC107784896, LOC107784897, LOC107784898, LOC107784904, LOC107784905, LOC107784906, LOC107784907, LOC107784909, LOC107784918, LOC107784937, LOC107784939, LOC107784941, LOC107784942, LOC107784945, LOC107784946, LOC107784954, LOC107784976, LOC107784982,
LOC107784988, LOC107784989, LOC107784994, LOC107784995, LOC107784998, LOC107785002, LOC107785006, LOC107785012, LOC107785027, LOC107785032, LOC107785038, LOC107785051, LOC107785057, LOC107785059, LOC107785060, LOC107785065, LOC107785067, LOC107785068, LOC107785069, LOC107785076, LOC107785078, LOC107785082, LOC107785084, LOC107785091, LOC107785095,
LOC107785101, LOC107785107, LOC107785124, LOC107785125, LOC107785133, LOC107785167, LOC107785168, LOC107785171, LOC107785175, LOC107785182, LOC107785184, LOC107785187, LOC107785188, LOC107785200, LOC107785205, LOC107785212, LOC107785217, LOC107785219, LOC107785220, LOC107785226, LOC107785233, LOC107785240, LOC107785241, LOC107785242, LOC107785244,
LOC107785248, LOC107785253, LOC107785262, LOC107785273, LOC107785275, LOC107785283, LOC107785293, LOC107785295, LOC107785319, LOC107785334, LOC107785335, LOC107785337, LOC107785338, LOC107785342, LOC107785343, LOC107785349, LOC107785363, LOC107785364, LOC107785366, LOC107785367, LOC107785368, LOC107785372, LOC107785381, LOC107785386, LOC107785388,
LOC107785389, LOC107785397, LOC107785399, LOC107785408, LOC107785409, LOC107785413, LOC107785420, LOC107785425, LOC107785427, LOC107785428, LOC107785432, LOC107785435, LOC107785445, LOC107785449, LOC107785464, LOC107785468, LOC107785476, LOC107785477, LOC107785482, LOC107785486, LOC107785490, LOC107785493, LOC107785499, LOC107785501, LOC107785503,
LOC107785504, LOC107785508, LOC107785513, LOC107785517, LOC107785534, LOC107785538, LOC107785560, LOC107785568, LOC107785572, LOC107785573, LOC107785575, LOC107785581, LOC107785592, LOC107785601, LOC107785608, LOC107785612, LOC107785613, LOC107785616, LOC107785619, LOC107785620, LOC107785635, LOC107785640, LOC107785642, LOC107785651, LOC107785656,
LOC107785660, LOC107785661, LOC107785665, LOC107785666, LOC107785669, LOC107785675, LOC107785676, LOC107785681, LOC107785682, LOC107785684, LOC107785685, LOC107785687, LOC107785688, LOC107785691, LOC107785693, LOC107785701, LOC107785716, LOC107785731, LOC107785736, LOC107785742, LOC107785744, LOC107785747, LOC107785751, LOC107785753, LOC107785758,
LOC107785766, LOC107785780, LOC107785784, LOC107785786, LOC107785787, LOC107785790, LOC107785796, LOC107785799, LOC107785802, LOC107785803, LOC107785807, LOC107785808, LOC107785811, LOC107785812, LOC107785817, LOC107785826, LOC107785829, LOC107785836, LOC107785839, LOC107785846, LOC107785850, LOC107785854, LOC107785855, LOC107785856, LOC107785857,
LOC107785859, LOC107785862, LOC107785884, LOC107785888, LOC107785890, LOC107785895, LOC107785898, LOC107785902, LOC107785903, LOC107785907, LOC107785912, LOC107785914, LOC107785916, LOC107785921, LOC107785936, LOC107785949, LOC107785965, LOC107785968, LOC107785969, LOC107785971, LOC107785974, LOC107785983, LOC107785984, LOC107785988, LOC107785992,
LOC107786010, LOC107786012, LOC107786013, LOC107786021, LOC107786023, LOC107786026, LOC107786036, LOC107786037, LOC107786041, LOC107786042, LOC107786046, LOC107786048, LOC107786056, LOC107786058, LOC107786059, LOC107786061, LOC107786074, LOC107786077, LOC107786079, LOC107786084, LOC107786085, LOC107786088, LOC107786091, LOC107786096, LOC107786098,
LOC107786104, LOC107786118, LOC107786125, LOC107786127, LOC107786129, LOC107786131, LOC107786132, LOC107786133, LOC107786140, LOC107786145, LOC107786149, LOC107786150, LOC107786153, LOC107786154, LOC107786155, LOC107786157, LOC107786161, LOC107786177, LOC107786178, LOC107786195, LOC107786198, LOC107786208, LOC107786230, LOC107786234, LOC107786238,
LOC107786240, LOC107786244, LOC107786251, LOC107786254, LOC107786267, LOC107786269, LOC107786277, LOC107786278, LOC107786289, LOC107786291, LOC107786294, LOC107786297, LOC107786298, LOC107786308, LOC107786312, LOC107786328, LOC107786332, LOC107786333, LOC107786335, LOC107786337, LOC107786340, LOC107786347, LOC107786349, LOC107786350, LOC107786372,
LOC107786373, LOC107786375, LOC107786377, LOC107786379, LOC107786380, LOC107786403, LOC107786407, LOC107786415, LOC107786420, LOC107786427, LOC107786441, LOC107786442, LOC107786452, LOC107786454, LOC107786456, LOC107786457, LOC107786459, LOC107786466, LOC107786469, LOC107786471, LOC107786481, LOC107786498, LOC107786504, LOC107786511, LOC107786531,
LOC107786537, LOC107786549, LOC107786557, LOC107786560, LOC107786561, LOC107786565, LOC107786572, LOC107786578, LOC107786579, LOC107786581, LOC107786598, LOC107786600, LOC107786603, LOC107786607, LOC107786608, LOC107786617, LOC107786618, LOC107786627, LOC107786628, LOC107786632, LOC107786633, LOC107786634, LOC107786636, LOC107786641, LOC107786649,
LOC107786651, LOC107786652, LOC107786659, LOC107786660, LOC107786663, LOC107786665, LOC107786678, LOC107786688, LOC107786689, LOC107786705, LOC107786712, LOC107786715, LOC107786721, LOC107786736, LOC107786737, LOC107786742, LOC107786744, LOC107786750, LOC107786764, LOC107786765, LOC107786766, LOC107786769, LOC107786770, LOC107786773, LOC107786778,
LOC107786780, LOC107786783, LOC107786785, LOC107786788, LOC107786791, LOC107786795, LOC107786804, LOC107786807, LOC107786810, LOC107786812, LOC107786814, LOC107786816, LOC107786829, LOC107786831, LOC107786832, LOC107786833, LOC107786841, LOC107786845, LOC107786848, LOC107786851, LOC107786866, LOC107786867, LOC107786870, LOC107786872, LOC107786874,
LOC107786877, LOC107786884, LOC107786885, LOC107786889, LOC107786908, LOC107786913, LOC107786917, LOC107786927, LOC107786929, LOC107786933, LOC107786934, LOC107786946, LOC107786947, LOC107786948, LOC107786950, LOC107786957, LOC107786960, LOC107786962, LOC107786966, LOC107786967, LOC107786974, LOC107786976, LOC107786977, LOC107786980, LOC107786982,
LOC107786984, LOC107786987, LOC107786988, LOC107786989, LOC107786990, LOC107786991, LOC107786992, LOC107787000, LOC107787003, LOC107787004, LOC107787006, LOC107787021, LOC107787032, LOC107787033, LOC107787036, LOC107787040, LOC107787054, LOC107787060, LOC107787063, LOC107787066, LOC107787073, LOC107787082, LOC107787083, LOC107787094, LOC107787097,
LOC107787108, LOC107787110, LOC107787117, LOC107787120, LOC107787130, LOC107787131, LOC107787145, LOC107787147, LOC107787148, LOC107787152, LOC107787154, LOC107787155, LOC107787156, LOC107787159, LOC107787164, LOC107787169, LOC107787172, LOC107787178, LOC107787185, LOC107787190, LOC107787194, LOC107787197, LOC107787198, LOC107787199, LOC107787208,
LOC107787210, LOC107787211, LOC107787217, LOC107787218, LOC107787228, LOC107787231, LOC107787237, LOC107787239, LOC107787241, LOC107787242, LOC107787245, LOC107787247, LOC107787248, LOC107787257, LOC107787262, LOC107787264, LOC107787273, LOC107787288, LOC107787289, LOC107787291, LOC107787295, LOC107787302, LOC107787303, LOC107787315, LOC107787327,
LOC107787336, LOC107787338, LOC107787342, LOC107787353, LOC107787355, LOC107787356, LOC107787362, LOC107787372, LOC107787373, LOC107787376, LOC107787377, LOC107787380, LOC107787391, LOC107787392, LOC107787394, LOC107787397, LOC107787402, LOC107787406, LOC107787411, LOC107787421, LOC107787422, LOC107787428, LOC107787429, LOC107787433, LOC107787439,
LOC107787444, LOC107787447, LOC107787452, LOC107787455, LOC107787459, LOC107787462, LOC107787471, LOC107787477, LOC107787484, LOC107787495, LOC107787496, LOC107787508, LOC107787513, LOC107787514, LOC107787517, LOC107787520, LOC107787522, LOC107787528, LOC107787531, LOC107787533, LOC107787543, LOC107787544, LOC107787545, LOC107787550, LOC107787552
